Ligand: MFGE8
Organism: Macaca mulatta

Receptors in cell-cell communication lists:
1. ITGA8: listed by ConnectomeDB2025; inferred from the human pair; PMID 27092791
2. ITGAV: listed by ConnectomeDB2025; inferred from the human pair; PMID 17620600, 24441829
3. ITGB1: listed by ConnectomeDB2025; inferred from the human pair; PMID 27092791, 34041925
4. ITGB3: listed by ConnectomeDB2025; inferred from the human pair; PMID 24441829
5. ITGB5: listed by ConnectomeDB2025; inferred from the human pair; PMID 17620600